Glycerophospholipid metabolism in Gordonibacter pamelaeae ERR2221387 (part 1 of 2)
Subsystem of AGORA2 Gordonibacter pamelaeae ERR2221387, a genome-scale metabolic model of Gordonibacter pamelaeae ERR2221387, version 2.01. It holds 139 reactions and 13 genes.
Reactions are grouped by the subsystem they have in other AGORA2 strains.

1. 14-methyl-hexa-decanoyl-ACP[acyl-carrier-protein] transferase (AIHPDCOATA), EC 2.3.1.180
   14-methyl-hexa-decanoyl-ACP + CoA ⇌ acyl carrier protein + fa12coa,Anteiso-C17:0 CoA Anteisoheptadecanoyl-CoA  (cytoplasm)
   Genes: ERR2221387.contigs.RAST.CDS.1113
   MetaNetX MNXR53361

2. 2-methylbutanoyl-CoA[acyl-carrier-protein] transferase (2MBCOATA), EC 2.3.1.180
   2-methylbutanoyl-CoA(4-) + acyl carrier protein ⇌ 2-methylbutanoyl-ACP,2-methylbutyryl-ACP + CoA  (cytoplasm)
   Genes: ERR2221387.contigs.RAST.CDS.1113
   MetaNetX MNXR53357

3. 12-methyl-tetra-decanoyl-ACP[acyl-carrier-protein] transferase (AIPDCOATA), EC 2.3.1.180
   12-methyl-tetra-decanoyl-ACP + CoA ⇌ acyl carrier protein + fa4coa,Anteiso-C15:0 CoA Anteisopentadecanoyl-CoA  (cytoplasm)
   Genes: ERR2221387.contigs.RAST.CDS.1113
   MetaNetX MNXR53360

4. 2-methylpropionyl-CoA[acyl-carrier-protein] transferase (IBCOATA), EC 2.3.1.180
   acyl carrier protein + isobutyryl-CoA(4-) ⇌ 2-methylpropionyl-ACP,isobutyryl-ACP + CoA  (cytoplasm)
   Genes: ERR2221387.contigs.RAST.CDS.1113
   MetaNetX MNXR53359

5. 14-methyl-pentadecanoyl-ACP[acyl-carrier-protein] transferase (IHDCOATA), EC 2.3.1.180
   14-methyl-pentadecanoyl-ACP + CoA ⇌ acyl carrier protein + fa6coa,Iso-C16:0 CoA Isohexadecanoyl-CoA  (cytoplasm)
   Genes: ERR2221387.contigs.RAST.CDS.1113
   MetaNetX MNXR53365

6. 15-methyl-hexa-decanoyl-ACP[acyl-carrier-protein] transferase (IHPDCOATA), EC 2.3.1.180
   15-methyl-hexa-decanoyl-ACP + CoA ⇌ acyl carrier protein + fa11coa, Iso-C17:0 CoA Isoheptadecanoyl-CoA  (cytoplasm)
   Genes: ERR2221387.contigs.RAST.CDS.1113
   MetaNetX MNXR53363

7. 13-methyl-tetra-decanoyl-ACP[acyl-carrier-protein] transferase (IPDCOATA), EC 2.3.1.180
   13-methyl-tetra-decanoyl-ACP + CoA ⇌ acyl carrier protein + fa3coa,Iso-C15:0 CoA Isopentadecanoyl-CoA  (cytoplasm)
   Genes: ERR2221387.contigs.RAST.CDS.1113
   MetaNetX MNXR53362

8. 12-methyl-tridecanoyl-ACP[acyl-carrier-protein] transferase (ITDCOATA), EC 2.3.1.180
   12-methyl-tridecanoyl-ACP + CoA ⇌ acyl carrier protein + fa1coa,Iso-C14:0 CoA Isotetradecanoyl-CoA  (cytoplasm)
   Genes: ERR2221387.contigs.RAST.CDS.1113
   MetaNetX MNXR53364

9. 3-methylbutanoyl-CoA[acyl-carrier-protein] transferase (IVCOATA), EC 2.3.1.180
   acyl carrier protein + Isovaleryl-CoA ⇌ 3-methylbutanoyl-ACP,isovaleryl-ACP + CoA  (cytoplasm)
   Genes: ERR2221387.contigs.RAST.CDS.1113
   MetaNetX MNXR53358

10. hexadecanoyl-ACP[acyl-carrier-protein] transferase (PMTCOATA), EC 2.3.1.180
   CoA + Palmitoyl-ACP (n-C16:0ACP) ⇌ acyl carrier protein + Palmitoyl-CoA (n-C16:0CoA)  (cytoplasm)
   Genes: ERR2221387.contigs.RAST.CDS.1113
   MetaNetX MNXR78083

11. stearyl-ACP[acyl-carrier-protein] transferase (STCOATA), EC 2.3.1.180
   CoA + Octadecanoyl-ACP (n-C18:0ACP) ⇌ acyl carrier protein + Stearoyl-CoA (n-C18:0CoA)  (cytoplasm)
   Genes: ERR2221387.contigs.RAST.CDS.1113
   MetaNetX MNXR53368

12. tetradecanoyl-ACP[acyl-carrier-protein] transferase (TDCOATA), EC 2.3.1.180
   CoA + Myristoyl-ACP (n-C14:0ACP) ⇌ acyl carrier protein + Tetradecanoyl-CoA (n-C14:0CoA)  (cytoplasm)
   Genes: ERR2221387.contigs.RAST.CDS.1113
   MetaNetX MNXR53366

13. myristoyl-1-acylglycerol-3-phosphate O-acyltransferase (ACOAAGPAT140), EC 2.3.1.51
   1-tetradecanoyl-sn-glycerol 3-phosphate + Tetradecanoyl-CoA (n-C14:0CoA) → CoA + 1,2-ditetradecanoyl-sn-glycerol 3-phosphate  (cytoplasm)
   Genes: ERR2221387.contigs.RAST.CDS.37
   MetaNetX MNXR94333

14. CDP-diacylglycerol synthetase (n-C14:0) (DASYN140), EC 2.7.7.41
   CTP + H+ + 1,2-ditetradecanoyl-sn-glycerol 3-phosphate → CDP-1,2-ditetradecanoylglycerol + Diphosphate  (cytoplasm)
   Genes: ERR2221387.contigs.RAST.CDS.2664
   MetaNetX MNXR82152

15. Phosphatidylglycerol synthase (n-C14:0) (PGSA140), EC 2.7.8.5
   CDP-1,2-ditetradecanoylglycerol + Glycerol 3-phosphate → CMP + H+ + Phosphatidylglycerophosphate (ditetradecanoyl, n-C14:0)  (cytoplasm)
   Genes: ERR2221387.contigs.RAST.CDS.2149 or ERR2221387.contigs.RAST.CDS.160
   MetaNetX MNXR69693

16. stearoyl-1-acylglycerol-3-phosphate O-acyltransferase (ACOAAGPAT180), EC 2.3.1.51
   1-octadecanoyl-sn-glycerol 3-phosphate + Stearoyl-CoA (n-C18:0CoA) → CoA + 1,2-dioctadecanoyl-sn-glycerol 3-phosphate  (cytoplasm)
   Genes: ERR2221387.contigs.RAST.CDS.37
   MetaNetX MNXR94334

17. CDP-diacylglycerol synthetase (n-C18:0) (DASYN180), EC 2.7.7.41
   CTP + H+ + 1,2-dioctadecanoyl-sn-glycerol 3-phosphate → CDP-1,2-dioctadecanoylglycerol + Diphosphate  (cytoplasm)
   Genes: ERR2221387.contigs.RAST.CDS.2664
   MetaNetX MNXR82154

18. Phosphatidylglycerol synthase (n-C18:0) (PGSA180), EC 2.7.8.5
   CDP-1,2-dioctadecanoylglycerol + Glycerol 3-phosphate → CMP + H+ + Phosphatidylglycerophosphate (dioctadecanoyl, n-C18:0)  (cytoplasm)
   Genes: ERR2221387.contigs.RAST.CDS.160 or ERR2221387.contigs.RAST.CDS.2149
   MetaNetX MNXR69698

19. phosphatidylglycerol phosphate phosphatase (n-C18:0) (PGPP180), EC 3.1.3.27
   H2O + Phosphatidylglycerophosphate (dioctadecanoyl, n-C18:0) → Phosphatidylglycerol (dioctadecanoyl, n-C18:0) + phosphate  (cytoplasm)
   MetaNetX MNXR69686

20. stearoyl-cardiolipin synthase (CLPNS180), EC 2.7.8.-
   2 Phosphatidylglycerol (dioctadecanoyl, n-C18:0) ⇌ cardiolipin (tetraoctadecanoyl, n-C18:0) + Glycerol  (cytoplasm)
   MetaNetX MNXR80555

21. anteisoheptadecanoyl-cardiolipin synthase (CLPNSAI17), EC 2.7.8.-
   2 Phosphatidylglycerol (14-methyl-hexadecanoyl, anteiso-C17) ⇌ cardiolipin (14-methyl-hexadecanoyl, anteiso-C17) + Glycerol  (cytoplasm)
   MetaNetX MNXR80557

22. isoheptadecanoyl-cardiolipin synthase (CLPNSI17), EC 2.7.8.-
   2 Phosphatidylglycerol (15-methyl-hexadecanoyl, iso-C17) ⇌ cardiolipin (15-methyl-hexadecanoyl, iso-C17) + Glycerol  (cytoplasm)
   MetaNetX MNXR80556

23. Glycerol Kinase (GLYK), EC 2.7.1.30
   ATP + Glycerol → ADP + Glycerol 3-phosphate + H+  (cytoplasm)
   Genes: ERR2221387.contigs.RAST.CDS.753
   Rhea 21647; KEGG R00847; MetaNetX MNXR100348

24. glycerol-3-phosphate acyltransferase (C12:0) (G3PAT120), EC 2.3.1.15
   Dodecanoyl-ACP (n-C12:0ACP) + Glycerol 3-phosphate → 1-acyl-sn-glycerol 3-phosphate(2-) + acyl carrier protein  (cytoplasm)
   Genes: ERR2221387.contigs.RAST.CDS.1180 and ERR2221387.contigs.RAST.CDS.1217
   MetaNetX MNXR55513

25. 1-tetradecanoyl-sn-glycerol 3-phosphate O-acyltransferase (n-C12:0) (AGPAT120), EC 2.3.1.51
   1-acyl-sn-glycerol 3-phosphate(2-) + Dodecanoyl-ACP (n-C12:0ACP) → acyl carrier protein + 1,2-didodecanoyl-sn-glycerol 3-phosphate  (cytoplasm)
   Genes: ERR2221387.contigs.RAST.CDS.37
   MetaNetX MNXR68311

26. CDP-diacylglycerol synthetase (n-C12:0) (DASYN120), EC 2.7.7.41
   CTP + H+ + 1,2-didodecanoyl-sn-glycerol 3-phosphate → CDP-1,2-didodecanoylglycerol + Diphosphate  (cytoplasm)
   Genes: ERR2221387.contigs.RAST.CDS.2664
   MetaNetX MNXR68647

27. Phosphatidylglycerol synthase (n-C12:0) (PGSA120), EC 2.7.8.5
   CDP-1,2-didodecanoylglycerol + Glycerol 3-phosphate → CMP + H+ + Phosphatidylglycerophosphate (didodecanoyl, n-C12:0)  (cytoplasm)
   Genes: ERR2221387.contigs.RAST.CDS.2149 or ERR2221387.contigs.RAST.CDS.160
   MetaNetX MNXR69692

28. Lysophospholipase L1 (2-acylglycerophosphotidate, n-C12:0) (LPLIPAL1A120), EC 3.1.1.5
   1-acyl-sn-glycerol 3-phosphate(2-) + H2O → laurate + Glycerol 3-phosphate + H+  (cytoplasm)
   Genes: ERR2221387.contigs.RAST.CDS.3086 or ERR2221387.contigs.RAST.CDS.752
   MetaNetX MNXR3269

29. glycerol-3-phosphate acyltransferase (C14:0) (G3PAT140), EC 2.3.1.15
   Glycerol 3-phosphate + Myristoyl-ACP (n-C14:0ACP) → 1-tetradecanoyl-sn-glycerol 3-phosphate + acyl carrier protein  (cytoplasm)
   Genes: ERR2221387.contigs.RAST.CDS.1217 and ERR2221387.contigs.RAST.CDS.1180
   MetaNetX MNXR69065

30. 1-tetradecanoyl-sn-glycerol 3-phosphate O-acyltransferase (n-C14:0) (AGPAT140), EC 2.3.1.51
   1-tetradecanoyl-sn-glycerol 3-phosphate + Myristoyl-ACP (n-C14:0ACP) → acyl carrier protein + 1,2-ditetradecanoyl-sn-glycerol 3-phosphate  (cytoplasm)
   Genes: ERR2221387.contigs.RAST.CDS.37
   MetaNetX MNXR81582

31. Lysophospholipase L1 (2-acylglycerophosphotidate, n-C14:0) (LPLIPAL1A140), EC 3.1.1.5
   1-tetradecanoyl-sn-glycerol 3-phosphate + H2O → Glycerol 3-phosphate + H+ + tetradecanoate (n-C14:0)  (cytoplasm)
   Genes: ERR2221387.contigs.RAST.CDS.3086 or ERR2221387.contigs.RAST.CDS.752
   MetaNetX MNXR3270

32. glycerol-3-phosphate acyltransferase (C14:1) (G3PAT141), EC 2.3.1.15
   Glycerol 3-phosphate + cis-tetradec-7-enoyl-[acyl-carrier protein] (n-C14:1) → 1-tetradec-7-enoyl-sn-glycerol 3-phosphate + acyl carrier protein  (cytoplasm)
   Genes: ERR2221387.contigs.RAST.CDS.1217 and ERR2221387.contigs.RAST.CDS.1180
   MetaNetX MNXR69066

33. 1-tetradec-7-enoyl-sn-glycerol 3-phosphate O-acyltransferase (n-C14:1) (AGPAT141), EC 2.3.1.51
   1-tetradec-7-enoyl-sn-glycerol 3-phosphate + cis-tetradec-7-enoyl-[acyl-carrier protein] (n-C14:1) → acyl carrier protein + 1,2-ditetradec-7-enoyl-sn-glycerol 3-phosphate  (cytoplasm)
   Genes: ERR2221387.contigs.RAST.CDS.37
   MetaNetX MNXR68313

34. CDP-diacylglycerol synthetase (n-C14:1) (DASYN141), EC 2.7.7.41
   CTP + H+ + 1,2-ditetradec-7-enoyl-sn-glycerol 3-phosphate → CDP-1,2-ditetradec-7-enoylglycerol + Diphosphate  (cytoplasm)
   Genes: ERR2221387.contigs.RAST.CDS.2664
   MetaNetX MNXR68649

35. Phosphatidylglycerol synthase (n-C14:1) (PGSA141), EC 2.7.8.5
   CDP-1,2-ditetradec-7-enoylglycerol + Glycerol 3-phosphate → CMP + H+ + Phosphatidylglycerophosphate (ditetradec-7-enoyl, n-C14:1)  (cytoplasm)
   Genes: ERR2221387.contigs.RAST.CDS.160 or ERR2221387.contigs.RAST.CDS.2149
   MetaNetX MNXR69694

36. Lysophospholipase L1 (2-acylglycerophosphotidate, n-C14:1) (LPLIPAL1A141), EC 3.1.1.5
   1-tetradec-7-enoyl-sn-glycerol 3-phosphate + H2O → Glycerol 3-phosphate + H+ + tetradecenoate (n-C14:1)  (cytoplasm)
   Genes: ERR2221387.contigs.RAST.CDS.3086 or ERR2221387.contigs.RAST.CDS.752
   MetaNetX MNXR69333

37. glycerol-3-phosphate acyltransferase (C16:0) (G3PAT160), EC 2.3.1.15
   Glycerol 3-phosphate + Palmitoyl-ACP (n-C16:0ACP) → 1-hexadecanoyl-sn-glycerol 3-phosphate + acyl carrier protein  (cytoplasm)
   Genes: ERR2221387.contigs.RAST.CDS.1180 and ERR2221387.contigs.RAST.CDS.1217
   MetaNetX MNXR69067

38. palmitoyl-1-acylglycerol-3-phosphate O-acyltransferase (ACOAAGPAT160), EC 2.3.1.51
   1-hexadecanoyl-sn-glycerol 3-phosphate + Palmitoyl-CoA (n-C16:0CoA) → CoA + 1,2-dihexadecanoyl-sn-glycerol 3-phosphate  (cytoplasm)
   Genes: ERR2221387.contigs.RAST.CDS.37
   MetaNetX MNXR94332

39. CDP-diacylglycerol synthetase (n-C16:0) (DASYN160), EC 2.7.7.41
   CTP + H+ + 1,2-dihexadecanoyl-sn-glycerol 3-phosphate → CDP-1,2-dihexadecanoylglycerol + Diphosphate  (cytoplasm)
   Genes: ERR2221387.contigs.RAST.CDS.2664
   MetaNetX MNXR82153

40. Phosphatidylglycerol synthase (n-C16:0) (PGSA160), EC 2.7.8.5
   CDP-1,2-dihexadecanoylglycerol + Glycerol 3-phosphate → CMP + H+ + Phosphatidylglycerophosphate (dihexadecanoyl, n-C16:0)  (cytoplasm)
   Genes: ERR2221387.contigs.RAST.CDS.2149 or ERR2221387.contigs.RAST.CDS.160
   MetaNetX MNXR69695

41. 1-hexadecanoyl-sn-glycerol 3-phosphate O-acyltransferase (n-C16:0) (AGPAT160), EC 2.3.1.51
   1-hexadecanoyl-sn-glycerol 3-phosphate + Palmitoyl-ACP (n-C16:0ACP) → acyl carrier protein + 1,2-dihexadecanoyl-sn-glycerol 3-phosphate  (cytoplasm)
   Genes: ERR2221387.contigs.RAST.CDS.37
   MetaNetX MNXR81583

42. Lysophospholipase L1 (2-acylglycerophosphotidate, n-C16:0) (LPLIPAL1A160), EC 3.1.1.5
   1-hexadecanoyl-sn-glycerol 3-phosphate + H2O → Glycerol 3-phosphate + H+ + Hexadecanoate (n-C16:0)  (cytoplasm)
   Genes: ERR2221387.contigs.RAST.CDS.752 or ERR2221387.contigs.RAST.CDS.3086
   MetaNetX MNXR69334

43. glycerol-3-phosphate acyltransferase (C16:1) (G3PAT161), EC 2.3.1.15
   Glycerol 3-phosphate + cis-hexadec-9-enoyl-[acyl-carrier protein] (n-C16:1) → 1-hexadec-9-enoyl-sn-glycerol 3-phosphate + acyl carrier protein  (cytoplasm)
   Genes: ERR2221387.contigs.RAST.CDS.1217 and ERR2221387.contigs.RAST.CDS.1180
   MetaNetX MNXR82925

44. 1-hexadec-7-enoyl-sn-glycerol 3-phosphate O-acyltransferase (n-C16:1) (AGPAT161), EC 2.3.1.51
   1-hexadec-9-enoyl-sn-glycerol 3-phosphate + cis-hexadec-9-enoyl-[acyl-carrier protein] (n-C16:1) → acyl carrier protein + 1,2-dihexadec-9-enoyl-sn-glycerol 3-phosphate  (cytoplasm)
   Genes: ERR2221387.contigs.RAST.CDS.37
   MetaNetX MNXR81585

45. CDP-diacylglycerol synthetase (n-C16:1) (DASYN161), EC 2.7.7.41
   CTP + H+ + 1,2-dihexadec-9-enoyl-sn-glycerol 3-phosphate → CDP-1,2-dihexadec-9-enoylglycerol + Diphosphate  (cytoplasm)
   Genes: ERR2221387.contigs.RAST.CDS.2664
   MetaNetX MNXR68652

46. Phosphatidylglycerol synthase (n-C16:1) (PGSA161), EC 2.7.8.5
   CDP-1,2-dihexadec-9-enoylglycerol + Glycerol 3-phosphate → CMP + H+ + Phosphatidylglycerophosphate (dihexadec-9-enoyl, n-C16:1)  (cytoplasm)
   Genes: ERR2221387.contigs.RAST.CDS.2149 or ERR2221387.contigs.RAST.CDS.160
   MetaNetX MNXR69697

47. Lysophospholipase L1 (2-acylglycerophosphotidate, n-C16:1) (LPLIPAL1A161), EC 3.1.1.5
   1-hexadec-9-enoyl-sn-glycerol 3-phosphate + H2O → Glycerol 3-phosphate + H+ + Hexadecenoate (n-C16:1)  (cytoplasm)
   Genes: ERR2221387.contigs.RAST.CDS.752 or ERR2221387.contigs.RAST.CDS.3086
   MetaNetX MNXR80380

48. glycerol-3-phosphate acyltransferase (C18:0) (G3PAT180), EC 2.3.1.15
   Glycerol 3-phosphate + Octadecanoyl-ACP (n-C18:0ACP) → 1-octadecanoyl-sn-glycerol 3-phosphate + acyl carrier protein  (cytoplasm)
   Genes: ERR2221387.contigs.RAST.CDS.1217 and ERR2221387.contigs.RAST.CDS.1180
   MetaNetX MNXR82926

49. 1-octadecanoyl-sn-glycerol 3-phosphate O-acyltransferase (n-C18:0) (AGPAT180), EC 2.3.1.51
   1-octadecanoyl-sn-glycerol 3-phosphate + Octadecanoyl-ACP (n-C18:0ACP) → acyl carrier protein + 1,2-dioctadecanoyl-sn-glycerol 3-phosphate  (cytoplasm)
   Genes: ERR2221387.contigs.RAST.CDS.37
   MetaNetX MNXR81586

50. Lysophospholipase L1 (2-acylglycerophosphotidate, n-C18:0) (LPLIPAL1A180), EC 3.1.1.5
   1-octadecanoyl-sn-glycerol 3-phosphate + H2O → Glycerol 3-phosphate + H+ + octadecanoate (n-C18:0)  (cytoplasm)
   Genes: ERR2221387.contigs.RAST.CDS.752 or ERR2221387.contigs.RAST.CDS.3086
   MetaNetX MNXR69336

51. glycerol-3-phosphate acyltransferase (C18:1) (G3PAT181), EC 2.3.1.15
   Glycerol 3-phosphate + cis-octadec-11-enoyl-[acyl-carrier protein] (n-C18:1) → 1-octadec-11-enoyl-sn-glycerol 3-phosphate + acyl carrier protein  (cytoplasm)
   Genes: ERR2221387.contigs.RAST.CDS.1217 and ERR2221387.contigs.RAST.CDS.1180
   MetaNetX MNXR82928

52. 1-octadec-7-enoyl-sn-glycerol 3-phosphate O-acyltransferase (n-C18:1) (AGPAT181), EC 2.3.1.51
   1-octadec-11-enoyl-sn-glycerol 3-phosphate + cis-octadec-11-enoyl-[acyl-carrier protein] (n-C18:1) → acyl carrier protein + 1,2-dioctadec-11-enoyl-sn-glycerol 3-phosphate  (cytoplasm)
   Genes: ERR2221387.contigs.RAST.CDS.37
   MetaNetX MNXR81588

53. CDP-diacylglycerol synthetase (n-C18:1) (DASYN181), EC 2.7.7.41
   CTP + H+ + 1,2-dioctadec-11-enoyl-sn-glycerol 3-phosphate → CDP-1,2-dioctadec-11-enoylglycerol + Diphosphate  (cytoplasm)
   Genes: ERR2221387.contigs.RAST.CDS.2664
   MetaNetX MNXR68654

54. Phosphatidylglycerol synthase (n-C18:1) (PGSA181), EC 2.7.8.5
   CDP-1,2-dioctadec-11-enoylglycerol + Glycerol 3-phosphate → CMP + H+ + Phosphatidylglycerophosphate (dioctadec-11-enoyl, n-C18:1)  (cytoplasm)
   Genes: ERR2221387.contigs.RAST.CDS.160 or ERR2221387.contigs.RAST.CDS.2149
   MetaNetX MNXR69699

55. Lysophospholipase L1 (2-acylglycerophosphotidate, n-C18:1) (LPLIPAL1A181), EC 3.1.1.5
   1-octadec-11-enoyl-sn-glycerol 3-phosphate + H2O → Glycerol 3-phosphate + H+ + octadecenoate (n-C18:1)  (cytoplasm)
   Genes: ERR2221387.contigs.RAST.CDS.752 or ERR2221387.contigs.RAST.CDS.3086
   MetaNetX MNXR69337

56. anteisopentadecanoyl-glycerol-3-phosphate O-acyltransferase (G3PATAI15), EC 2.3.1.15
   fa4coa,Anteiso-C15:0 CoA Anteisopentadecanoyl-CoA + Glycerol 3-phosphate + H+ → 1-anteisopentadecanoyl-sn-glycerol 3-phosphate (12-methyl-tetradecanoyl, anteiso-C15) + CoA  (cytoplasm)
   Genes: ERR2221387.contigs.RAST.CDS.1217 and ERR2221387.contigs.RAST.CDS.1180
   MetaNetX MNXR28666

57. anteisopentadecanoyl-1-acylglycerol-3-phosphate O-acyltransferase (ACOAAGPATAI15), EC 2.3.1.51
   1-anteisopentadecanoyl-sn-glycerol 3-phosphate (12-methyl-tetradecanoyl, anteiso-C15) + fa4coa,Anteiso-C15:0 CoA Anteisopentadecanoyl-CoA → CoA + H+ + 1,2-dianteisopentadecanoyl-sn-glycerol 3-phosphate (12-methyl-tetradecanoyl, anteiso-C15)  (cytoplasm)
   Genes: ERR2221387.contigs.RAST.CDS.37
   MetaNetX MNXR28675

58. anteisopentadecanoyl-phosphatidate cytidylyltransferase (DASYNAI15), EC 2.7.7.41
   CTP + H+ + 1,2-dianteisopentadecanoyl-sn-glycerol 3-phosphate (12-methyl-tetradecanoyl, anteiso-C15) → CDP-1,2-dianteisopentadecanoylglycerol (12-methyl-tetradecanoyl, anteiso-C15) + Diphosphate  (cytoplasm)
   Genes: ERR2221387.contigs.RAST.CDS.2664
   MetaNetX MNXR80505

59. anteisopentadecanoyl-CDPdiacylglycerolsn-glycerol-3-phosphate 3-phosphatidyltransferase (PGSAAI15), EC 2.7.8.5
   CDP-1,2-dianteisopentadecanoylglycerol (12-methyl-tetradecanoyl, anteiso-C15) + Glycerol 3-phosphate → CMP + H+ + Phosphatidylglycerophosphate (12-methyl-tetradecanoyl, anteiso-C15)  (cytoplasm)
   Genes: ERR2221387.contigs.RAST.CDS.2149 or ERR2221387.contigs.RAST.CDS.160
   MetaNetX MNXR28720

60. anteisoheptadecanoyl-glycerol-3-phosphate O-acyltransferase (G3PATAI17), EC 2.3.1.15
   fa12coa,Anteiso-C17:0 CoA Anteisoheptadecanoyl-CoA + Glycerol 3-phosphate → 1-anteisoheptadecanoyl-sn-glycerol 3-phosphate (14-methyl-hexadecanoyl, anteiso-C17) + CoA  (cytoplasm)
   Genes: ERR2221387.contigs.RAST.CDS.1217 and ERR2221387.contigs.RAST.CDS.1180
   MetaNetX MNXR28663

61. anteisoheptadecanoyl-1-acylglycerol-3-phosphate O-acyltransferase (ACOAAGPATAI17), EC 2.3.1.51
   1-anteisoheptadecanoyl-sn-glycerol 3-phosphate (14-methyl-hexadecanoyl, anteiso-C17) + fa12coa,Anteiso-C17:0 CoA Anteisoheptadecanoyl-CoA → CoA + 1,2-dianteisoheptadecanoyl-sn-glycerol 3-phosphate (14-methyl-hexadecanoyl, anteiso-C17)  (cytoplasm)
   Genes: ERR2221387.contigs.RAST.CDS.37
   MetaNetX MNXR28671

62. anteisoheptadecanoyl-phosphatidate cytidylyltransferase (DASYNAI17), EC 2.7.7.41
   CTP + H+ + 1,2-dianteisoheptadecanoyl-sn-glycerol 3-phosphate (14-methyl-hexadecanoyl, anteiso-C17) → CDP-1,2-dianteisoheptadecanoylglycerol (14-methyl-hexadecanoyl, anteiso-C17) + Diphosphate  (cytoplasm)
   Genes: ERR2221387.contigs.RAST.CDS.2664
   MetaNetX MNXR80502

63. anteisoheptadecanoyl-CDPdiacylglycerolsn-glycerol-3-phosphate 3-phosphatidyltransferase (PGSAAI17), EC 2.7.8.5
   CDP-1,2-dianteisoheptadecanoylglycerol (14-methyl-hexadecanoyl, anteiso-C17) + Glycerol 3-phosphate → CMP + H+ + Phosphatidylglycerophosphate (14-methyl-hexadecanoyl, anteiso-C17)  (cytoplasm)
   Genes: ERR2221387.contigs.RAST.CDS.160 or ERR2221387.contigs.RAST.CDS.2149
   MetaNetX MNXR28717

64. anteisoheptadecanoyl-Phosphatidylglycerophosphate phosphohydrolase (PGPPAI17), EC 3.1.3.27
   H2O + Phosphatidylglycerophosphate (14-methyl-hexadecanoyl, anteiso-C17) → Phosphatidylglycerol (14-methyl-hexadecanoyl, anteiso-C17) + phosphate  (cytoplasm)
   MetaNetX MNXR28723

65. anteisoheptadecanoyl-CDPdiacylglycerol-serine O-phosphatidyltransferase (PSSAAI17), EC 2.7.8.8
   CDP-1,2-dianteisoheptadecanoylglycerol (14-methyl-hexadecanoyl, anteiso-C17) + L-serine → CMP + H+ + Phosphatidylserine (14-methyl-hexadecanoyl, anteiso-C17)  (cytoplasm)
   MetaNetX MNXR28684

66. anteisoheptadecanoyl-phosphatidylserine decarboxylase (PSDAI17), EC 4.1.1.65
   H+ + Phosphatidylserine (14-methyl-hexadecanoyl, anteiso-C17) → CO2 + Phosphatidylethanolamine (14-methyl-hexadecanoyl, anteiso-C17)  (cytoplasm)
   MetaNetX MNXR28690

67. isotetradecanoyl-glycerol-3-phosphate O-acyltransferase (G3PATI14), EC 2.3.1.15
   Glycerol 3-phosphate + H+ + fa1coa,Iso-C14:0 CoA Isotetradecanoyl-CoA → 1-isotetradecanoyl-sn-glycerol 3-phosphate (12-methyl-tridecanoyl, iso-C14) + CoA  (cytoplasm)
   Genes: ERR2221387.contigs.RAST.CDS.1180 and ERR2221387.contigs.RAST.CDS.1217
   MetaNetX MNXR28664

68. isotetradecanoyl-1-acylglycerol-3-phosphate O-acyltransferase (ACOAAGPATI14), EC 2.3.1.51
   1-isotetradecanoyl-sn-glycerol 3-phosphate (12-methyl-tridecanoyl, iso-C14) + fa1coa,Iso-C14:0 CoA Isotetradecanoyl-CoA → CoA + H+ + 1,2-diisotetradecanoyl-sn-glycerol 3-phosphate (12-methyl-tridecanoyl, iso-C14)  (cytoplasm)
   Genes: ERR2221387.contigs.RAST.CDS.37
   MetaNetX MNXR28673

69. isotetradecanoyl-phosphatidate cytidylyltransferase (DASYNI14), EC 2.7.7.41
   CTP + H+ + 1,2-diisotetradecanoyl-sn-glycerol 3-phosphate (12-methyl-tridecanoyl, iso-C14) → CDP-1,2-diisotetradecanoylglycerol (12-methyl-tridecanoyl, iso-C14) + Diphosphate  (cytoplasm)
   Genes: ERR2221387.contigs.RAST.CDS.2664
   MetaNetX MNXR80503

70. isotetradecanoyl-CDPdiacylglycerolsn-glycerol-3-phosphate 3-phosphatidyltransferase (PGSAI14), EC 2.7.8.5
   CDP-1,2-diisotetradecanoylglycerol (12-methyl-tridecanoyl, iso-C14) + Glycerol 3-phosphate → CMP + H+ + Phosphatidylglycerophosphate (12-methyltridecanoyl, iso-C14)  (cytoplasm)
   Genes: ERR2221387.contigs.RAST.CDS.160 or ERR2221387.contigs.RAST.CDS.2149
   MetaNetX MNXR28718

71. isopentadecanoyl-glycerol-3-phosphate O-acyltransferase (G3PATI15), EC 2.3.1.15
   Glycerol 3-phosphate + H+ + fa3coa,Iso-C15:0 CoA Isopentadecanoyl-CoA → 1-isopentadecanoyl-sn-glycerol 3-phosphate (13-methyl-tetradecanoyl, iso-C15) + CoA  (cytoplasm)
   Genes: ERR2221387.contigs.RAST.CDS.1217 and ERR2221387.contigs.RAST.CDS.1180
   MetaNetX MNXR28665